# SNARE interactions in vesicular transport - Rhipicephalus microplus (southern cattle tick)
KEGG pathway rmp04130
Organism: Rhipicephalus microplus (southern cattle tick) (Eukaryotes > Animals > other Arthropods > Chelicerates)
Projected from a reference pathway through KEGG orthologs, so not all of it need apply to this organism.
Class: Genetic Information Processing > Folding, sorting and degradation

## Interactions and regulation (reference wiring, genes placed by orthology)
* Key: -> activation, -| inhibition, => induced expression, =| repressed expression, --- binding, -+- dissociation, ..> indirect effect, -/- lost interaction, ... state change.
* nSyb -> 119173648 [STX1A]/119174575 [STX1A]
* 119187871 [VAMP4] -> 119173648 [STX1A]/119174575 [STX1A]
* 119187871 [VAMP4] -> the complex of Syx16 + Syx6 + Vti1b/Vti1a
* Ykt6 -> the complex of Vti1b/Vti1a + Syx8
* 119181063 [BET1]/119181475 [BET1] -> the complex of Sec22 + Membrin + Syx5
* Sec22 -> the complex of Sec20 + Use1 + Syx18/119177810 [STX18]

## Genes
* 119173648: syntaxin-like isoform X1 [K04560]
* 119174575: syntaxin-like isoform X1 [K04560]
* Syx16 (119183816): syntaxin-16-like isoform X1 [K08489]
* Syx5 (119167692): syntaxin-5-like [K08490]
* Syx17 (119176079): syntaxin-17-like isoform X1 [K08491]
* Syx18 (119175850): syntaxin-18-like [K08492]
* 119177810: uncharacterized protein LOC119177810 [K08492]
* Vti1b (119169962): LOW QUALITY PROTEIN: vesicle transport through interaction with t-SNAREs homolog 1B-like [K08493]
* Vti1a (119160931): vesicle transport through interaction with t-SNAREs homolog 1A-like isoform X1 [K08493]
* Gos28 (119173753): Golgi SNAP receptor complex member 1-like isoform X1 [K08495]
* Membrin (119174902): Golgi SNAP receptor complex member 2-like [K08496]
* Sec20 (119175824): vesicle transport protein SEC20-like [K08497]
* Syx6 (119160947): syntaxin-6-like [K08498]
* Syx8 (119178244): syntaxin-8-like isoform X1 [K08501]
* 119181063: BET1 homolog [K08504]
* 119181475: BET1-like protein [K08504]
* Use1 (119187758): LOW QUALITY PROTEIN: vesicle transport protein USE1-like [K08507]
* Snap29 (119174098): LOW QUALITY PROTEIN: synaptosomal-associated protein 29-like [K08509]
* nSyb (119176659): vesicle-associated membrane protein 3-like isoform X1 [K13504]
* 119187871: vesicle-associated membrane protein 4-like isoform X1 [K08513]
* 119187518: vesicle-associated membrane protein 7-like [K08515]
* Vamp7 (119163649): vesicle-associated membrane protein 7-like [K08515]
* Ykt6 (119175936): synaptobrevin homolog YKT6-like [K08516]
* Sec22 (119161202): vesicle-trafficking protein SEC22b-like [K08517]
